Organism: Roseimicrobium gellanilyticum. Proteins placed by automatic annotation (unreviewed entries).

Sub-pathway: 5-amino-1-(5-phospho-D-ribosyl)imidazole-4-carboxamide from 5-amino-1-(5-phospho-D-ribosyl)imidazole-4-carboxylate
Step 1 of 2: phosphoribosylaminoimidazolesuccinocarboxamide synthase (EC 6.3.2.6). Genes: DES53_101857 (A0A366HVD3)
  5-amino-1-(5-phospho-D-ribosyl)imidazole-4-carboxylate + L-aspartate + ATP = (2S)-2-[5-amino-1-(5-phospho-beta-D-ribosyl)imidazole-4-carboxamido]succinate + ADP + phosphate + 2 H(+) [RHEA:22628]
Step 2 of 2: adenylosuccinate lyase (EC 4.3.2.2). Genes: DES53_103270 (A0A366HRU5)
  (2S)-2-[5-amino-1-(5-phospho-beta-D-ribosyl)imidazole-4-carboxamido]succinate = 5-amino-1-(5-phospho-beta-D-ribosyl)imidazole-4-carboxamide + fumarate [RHEA:23920]
  N(6)-(1,2-dicarboxyethyl)-AMP = fumarate + AMP [RHEA:16853]

Sub-pathway: IMP from 5-formamido-1-(5-phospho-D-ribosyl)imidazole-4-carboxamide
Step 1 of 1: IMP cyclohydrolase (EC 3.5.4.10); phosphoribosylaminoimidazolecarboxamide formyltransferase (EC 2.1.2.3). Genes: purH (DES53_101637, A0A366HUR2)
  IMP + H2O = 5-formamido-1-(5-phospho-D-ribosyl)imidazole-4-carboxamide [RHEA:18445]
  (6R)-10-formyltetrahydrofolate + 5-amino-1-(5-phospho-beta-D-ribosyl)imidazole-4-carboxamide = 5-formamido-1-(5-phospho-D-ribosyl)imidazole-4-carboxamide + (6S)-5,6,7,8-tetrahydrofolate [RHEA:22192]

Sub-pathway: N(1)-(5-phospho-D-ribosyl)glycinamide from 5-phospho-alpha-D-ribose 1-diphosphate
Step 2 of 2: phosphoribosylamine--glycine ligase (EC 6.3.4.13). Genes: purD (DES53_11967, A0A366H1Y1)
  5-phospho-beta-D-ribosylamine + glycine + ATP = N(1)-(5-phospho-beta-D-ribosyl)glycinamide + ADP + phosphate + H(+) [RHEA:17453]

Sub-pathway: N(2)-formyl-N(1)-(5-phospho-D-ribosyl)glycinamide from N(1)-(5-phospho-D-ribosyl)glycinamide (10-formyl THF route)
Step 1 of 1: phosphoribosylglycinamide formyltransferase 1 (EC 2.1.2.2). Genes: purN (DES53_103390, A0A366HPW4)
  N(1)-(5-phospho-beta-D-ribosyl)glycinamide + (6R)-10-formyltetrahydrofolate = N(2)-formyl-N(1)-(5-phospho-beta-D-ribosyl)glycinamide + (6S)-5,6,7,8-tetrahydrofolate + H(+) [RHEA:15053]

Sub-pathway: N(2)-formyl-N(1)-(5-phospho-D-ribosyl)glycinamide from N(1)-(5-phospho-D-ribosyl)glycinamide (formate route)
Step 1 of 1: phosphoribosylglycinamide formyltransferase 2 (EC 6.3.1.21). Genes: purT (DES53_101550, A0A366HTY9)
  N(1)-(5-phospho-beta-D-ribosyl)glycinamide + formate + ATP = N(2)-formyl-N(1)-(5-phospho-beta-D-ribosyl)glycinamide + ADP + phosphate + H(+) [RHEA:24829]

Sub-pathway: 5-amino-1-(5-phospho-D-ribosyl)imidazole from N(2)-formyl-N(1)-(5-phospho-D-ribosyl)glycinamide
Step 1 of 2: phosphoribosylformylglycinamidine synthase (EC 6.3.5.3). Genes: purL (DES53_101867, A0A366HVE2)
  N(2)-formyl-N(1)-(5-phospho-beta-D-ribosyl)glycinamide + L-glutamine + ATP + H2O = 2-formamido-N(1)-(5-O-phospho-beta-D-ribosyl)acetamidine + L-glutamate + ADP + phosphate + H(+) [RHEA:17129]
Step 2 of 2: phosphoribosylformylglycinamidine cyclo-ligase (EC 6.3.3.1). Genes: DES53_11974 (A0A366H3N4)
  2-formamido-N(1)-(5-O-phospho-beta-D-ribosyl)acetamidine + ATP = 5-amino-1-(5-phospho-beta-D-ribosyl)imidazole + ADP + phosphate + H(+) [RHEA:23032]

Sub-pathway: formate from 10-formyl-5,6,7,8-tetrahydrofolate
Step 1 of 1: formyltetrahydrofolate deformylase (EC 3.5.1.10). Genes: purU (DES53_107202, A0A366HGP0)
  (6R)-10-formyltetrahydrofolate + H2O = (6S)-5,6,7,8-tetrahydrofolate + formate + H(+) [RHEA:19833]

Pathway: IMP biosynthesis via de novo pathway (purine metabolism) in Roseimicrobium gellanilyticum.
